Murein Biosynthesis in Lampropedia cohaerens CT6
Subsystem of EMBL GEMs Lampropedia cohaerens CT6, a genome-scale metabolic model of Lampropedia cohaerens CT6. It holds 11 reactions and 8 genes.
The model file names no subsystems; reactions are grouped by the subsystem or pathway that their identifiers have in BiGG, VMH, KEGG or MetaCyc, so a group may be only a fragment of its pathway.

- H2O + Two linked disacharide pentapeptide and tripeptide murein units (uncrosslinked, middle of chain) -> D-Alanine + Two linked disacharide tetrapeptide and tripeptide murein units (uncrosslinked, middle of chain) in the periplasm. Murein D,D-carboxypeptidase (murein5p3p) (periplasm) (EC 3.4.16.4), encoded by WP_046742000.1 or WP_046742133.1.
- 2 Undecaprenyl-diphospho-N-acetylmuramoyl-(N-acetylglucosamine)-L-ala-D-glu-meso-2,6-diaminopimeloyl-D-ala-D-ala [cytosol] -> 2 H+ [cytosol] + 2 Undecaprenyl diphosphate [cytosol] + Two linked disacharide pentapeptide murein units (uncrosslinked, middle of chain) [periplasm]. Murein polymerizing transglycosylase, encoded by WP_046741970.1 or WP_084824736.1 or WP_084824852.1 or WP_084824955.1 or (WP_046740523.1 and WP_084824736.1) or (WP_046740523.1 and WP_084824955.1).
- Two linked disacharide pentapeptide murein units (uncrosslinked, middle of chain) -> D-Alanine + Two disacharide linked murein units, pentapeptide crosslinked tetrapeptide (A2pm->D-ala) (middle of chain) in the periplasm. Murein crosslinking transpeptidase 1A:(A2pm->D-ala) (periplasm), encoded by WP_046740377.1 or WP_046741970.1 or WP_084824736.1.
- H2O + Two disacharide linked murein units, pentapeptide crosslinked tetrapeptide (A2pm->D-ala) (middle of chain) -> D-Alanine + Two disacharide linked murein units, tetrapeptide corsslinked tetrapeptide (A2pm->D-ala) (middle of chain) in the periplasm. Murein D,D-carboxypeptidase (murein5px4p) (periplasm) (EC 3.4.16.4), encoded by WP_046742000.1 or WP_046742133.1.
- Two linked disacharide pentapeptide murein units (uncrosslinked, middle of chain) -> D-Alanyl-D-alanine + Two disacharide linked murein units, pentapeptide corsslinked tripeptide (A2pm->A2pm) (middle of chain) in the periplasm. Murein crosslinking transpeptidase 1B:(A2pm->A2pm) (periplasm), encoded by WP_084824736.1.
- H2O + Two disacharide linked murein units, pentapeptide corsslinked tripeptide (A2pm->A2pm) (middle of chain) -> D-Alanyl-D-alanine + Two disacharide linked murein units, tripeptide crosslinked tripeptide (A2pm->A2pm) (middle of chain) in the periplasm. Murein L,D-carboxypeptidase (murein5px3p) (periplasm) (EC 3.4.17.13), no gene assigned.
- H2O + Two linked disacharide pentapeptide murein units (uncrosslinked, middle of chain) -> D-Alanine + Two linked disacharide pentapeptide and tetrapeptide murein units (uncrosslinked, middle of chain) in the periplasm. Murein D,D-carboxypeptidase (murein5p5p) (periplasm) (EC 3.4.16.4), encoded by WP_046742000.1 or WP_046742133.1.
- H2O + Two linked disacharide pentapeptide and tetrapeptide murein units (uncrosslinked, middle of chain) -> D-Alanine + Two linked disacharide tetrapeptide murein units (uncrosslinked, middle of chain) in the periplasm. Murein D,D-carboxypeptidase (murein5p4p) (periplasm) (EC 3.4.16.4), encoded by WP_046742000.1 or WP_046742133.1.
- Undecaprenyl-diphospho-N-acetylmuramoyl-(N-acetylglucosamine)-L-ala-D-glu-meso-2,6-diaminopimeloyl-D-ala-D-ala [cytosol] + Two linked disacharide pentapeptide murein units (uncrosslinked, middle of chain) [periplasm] -> H+ [cytosol] + Undecaprenyl diphosphate [cytosol] + Three linked disacharide pentapeptide murein units (uncrosslinked, middle of chain) [periplasm]. Murein polymerizing transglycosylase 2 (three linked units), encoded by WP_084824736.1 or WP_084824852.1 or WP_084824955.1 or (WP_046740523.1 and WP_084824736.1) or (WP_046740523.1 and WP_084824955.1).
- Three linked disacharide pentapeptide murein units (uncrosslinked, middle of chain) -> 2 D-Alanine + Three disacharide linked murein units (pentapeptide crosslinked tetrapeptide (A2pm->D-ala) tetrapeptide corsslinked tetrapeptide (A2pm->D-ala)) (middle of chain) in the periplasm. Murein crosslinking transpeptidase 1A:(A2pm->D-ala) (periplasm), encoded by WP_046740377.1 or WP_046741970.1 or WP_084824736.1.
- H2O + Three disacharide linked murein units (pentapeptide crosslinked tetrapeptide (A2pm->D-ala) tetrapeptide corsslinked tetrapeptide (A2pm->D-ala)) (middle of chain) -> D-Alanine + Three disacharide linked murein units (tetrapeptide crosslinked tetrapeptide (A2pm->D-ala) & tetrapeptide corsslinked tetrapeptide (A2pm->D-ala)) (middle of chain) in the periplasm. Murein D,D-carboxypeptidase (murein5px4px4p) (periplasm) (EC 3.4.16.4), encoded by WP_046742000.1 or WP_046742133.1.